One subsystem of EMBL GEMs Maledivibacter halophilus M1, a genome-scale metabolic model of Maledivibacter halophilus M1: 22 reactions and 25 genes.
The model file names no subsystems; reactions are grouped by the subsystem or pathway that their identifiers have in BiGG, VMH, KEGG or MetaCyc, so a group may be only a fragment of its pathway.

- L-Aspartate + GTP + IMP => N6-(1,2-Dicarboxyethyl)-AMP + GDP + 2 H+ + Phosphate in the cytosol. Adenylosuccinate synthase (EC 6.3.4.4), encoded by WP_079495422.1.
- N6-(1,2-Dicarboxyethyl)-AMP <=> AMP + Fumarate in the cytosol. Adenylsuccinate lyase (EC 4.3.2.2), encoded by WP_079492377.1.
- (S)-2-[5-Amino-1-(5-phospho-D-ribosyl)imidazole-4-carboxamido]succinate <=> 5-Amino-1-(5-Phospho-D-ribosyl)imidazole-4-carboxamide + Fumarate in the cytosol. Adenylosuccinate lyase (EC 4.3.2.2), encoded by WP_079492377.1.
- 10-Formyltetrahydrofolate + 5-Amino-1-(5-Phospho-D-ribosyl)imidazole-4-carboxamide <=> 5-Formamido-1-(5-phospho-D-ribosyl)imidazole-4-carboxamide + 5,6,7,8-Tetrahydrofolate in the cytosol. Phosphoribosylaminoimidazolecarboxamide formyltransferase (EC 2.1.2.3), encoded by WP_079490222.1.
- H2O + IMP <=> 5-Formamido-1-(5-phospho-D-ribosyl)imidazole-4-carboxamide in the cytosol. IMP cyclohydrolase (EC 3.5.4.10), encoded by WP_079490222.1.
- 10-Formyltetrahydrofolate + N1-(5-Phospho-D-ribosyl)glycinamide <=> N2-Formyl-N1-(5-phospho-D-ribosyl)glycinamide + H+ + 5,6,7,8-Tetrahydrofolate in the cytosol. Phosphoribosylglycinamide formyltransferase (EC 2.1.2.2), encoded by WP_079490224.1.
- ATP + N2-Formyl-N1-(5-phospho-D-ribosyl)glycinamide + L-Glutamine + H2O => ADP + 2-(Formamido)-N1-(5-phospho-D-ribosyl)acetamidine + L-Glutamate + H+ + Phosphate in the cytosol. Phosphoribosylformylglycinamidine synthase (EC 6.3.5.3), encoded by WP_079490801.1.
- ATP + 2-(Formamido)-N1-(5-phospho-D-ribosyl)acetamidine => ADP + 5-amino-1-(5-phospho-D-ribosyl)imidazole + 2 H+ + Phosphate in the cytosol. Phosphoribosylaminoimidazole synthase (EC 6.3.3.1), encoded by WP_079490227.1.
- 5-amino-1-(5-phospho-D-ribosyl)imidazole + ATP + Bicarbonate => 5-phosphoribosyl-5-carboxyaminoimidazole + ADP + H+ + Phosphate in the cytosol. Phosphoribosylaminoimidazole carboxylase (EC 6.3.4.18), encoded by WP_079494118.1.
- 5-amino-1-(5-phospho-D-ribosyl)imidazole-4-carboxylate <=> 5-phosphoribosyl-5-carboxyaminoimidazole in the cytosol. Phosphoribosylaminoimidazole carboxylase (mutase rxn) (EC 5.4.99.18), encoded by WP_079494118.1.
- L-Aspartate + Carbamoyl phosphate => N-Carbamoyl-L-aspartate + H+ + Phosphate in the cytosol. Aspartate carbamoyltransferase (EC 2.1.3.2), encoded by WP_079494789.1 and WP_079494790.1.
- (S)-Dihydroorotate + H2O <=> N-Carbamoyl-L-aspartate + H+ in the cytosol. Dihydroorotase (EC 3.5.2.3), encoded by WP_079494545.1 or WP_079494791.1 or WP_079495720.1.
- ATP + L-Glutamine + H2O + UTP => ADP + CTP + L-Glutamate + 2 H+ + Phosphate in the cytosol. CTP synthase (glutamine) (EC 6.3.4.2), encoded by WP_079490680.1.
- (S)-Dihydroorotate + Menaquinone 8 => Menaquinol 8 + Orotate in the cytosol. Dihydroorotic acid (menaquinone-8), encoded by WP_079494793.1 and WP_079494794.1.
- Orotidine 5'-phosphate + Diphosphate <=> Orotate + 5-Phospho-alpha-D-ribose 1-diphosphate in the cytosol. Orotate phosphoribosyltransferase (EC 2.4.2.10), encoded by WP_079494759.1.
- L-Glutamine + H2O + 5-Phospho-alpha-D-ribose 1-diphosphate => L-Glutamate + Diphosphate + 5-Phospho-beta-D-ribosylamine in the cytosol. Glutamine phosphoribosyldiphosphate amidotransferase (EC 2.4.2.14), encoded by WP_079490230.1.
- ATP + Glycine + 5-Phospho-beta-D-ribosylamine <=> ADP + N1-(5-Phospho-D-ribosyl)glycinamide + H+ + Phosphate in the cytosol. Phosphoribosylglycinamide synthase (EC 6.3.4.13), encoded by WP_079490219.1.
- H2O + IMP + Nicotinamide adenine dinucleotide => H+ + Nicotinamide adenine dinucleotide - reduced + Xanthosine 5'-phosphate in the cytosol. IMP dehydrogenase (EC 1.1.1.205), encoded by WP_079490018.1 or WP_079490296.1 or WP_079492578.1.
- ATP + L-Glutamine + H2O + Xanthosine 5'-phosphate => AMP + L-Glutamate + GMP + 2 H+ + Diphosphate in the cytosol. GMP synthase (EC 6.3.5.2), encoded by WP_079490294.1.
- DATP + GMP <=> DADP + GDP in the cytosol. Guanylate kinase  GMPdATP (EC 2.7.4.8), encoded by WP_079495127.1.
- H+ + Orotidine 5'-phosphate => CO2 + UMP in the cytosol. Orotidine-5'-phosphate decarboxylase (EC 4.1.1.23), encoded by WP_079494792.1.
- 5-amino-1-(5-phospho-D-ribosyl)imidazole-4-carboxylate + L-Aspartate + ATP => (S)-2-[5-Amino-1-(5-phospho-D-ribosyl)imidazole-4-carboxamido]succinate + ADP + H+ + Phosphate in the cytosol. Phosphoribosylaminoimidazolesuccinocarboxamide synthase (EC 6.3.2.6), encoded by WP_079490232.1.

Genes: WP_079492377.1, WP_079495422.1, WP_079490222.1, WP_079494118.1, WP_079494789.1, WP_079494790.1, WP_079490680.1, WP_079494793.1, WP_079494794.1, WP_079494545.1, WP_079494791.1, WP_079495720.1, WP_079490224.1, WP_079495127.1, WP_079490230.1, WP_079490294.1, WP_079490018.1, WP_079490296.1, WP_079492578.1, WP_079494792.1, WP_079494759.1, WP_079490219.1, WP_079490227.1, WP_079490232.1, WP_079490801.1

Subsystem: Purine and Pyrimidine Biosynthesis